Protoporphyrin-IX biosynthesis in Shimia marina

Class: Porphyrin-containing compound metabolism. Proteins placed by automatic annotation (unreviewed entries).

Sub-pathway: 5-aminolevulinate from glycine
Step 1 of 1: 5-aminolevulinate synthase (EC 2.3.1.37). Genes: hemA (SHM7688_02435, A0A0P1ER66)
  succinyl-CoA + glycine + H(+) = 5-aminolevulinate + CO2 + CoA [RHEA:12921]

Sub-pathway: coproporphyrinogen-III from 5-aminolevulinate
Step 1 of 4: porphobilinogen synthase (EC 4.2.1.24). Genes: hemB (SHM7688_03020, A0A0P1ESN5)
  2 5-aminolevulinate = porphobilinogen + 2 H2O + H(+) [RHEA:24064]
Step 2 of 4: hydroxymethylbilane synthase (EC 2.5.1.61). Genes: hemC (SHM7688_01824, A0A0P1EPS1)
  4 porphobilinogen + H2O = hydroxymethylbilane + 4 NH4(+) [RHEA:13185]

Sub-pathway: protoporphyrinogen-IX from coproporphyrinogen-III (AdoMet route)
Step 1 of 1: coproporphyrinogen dehydrogenase (EC 1.3.98.3). Genes: hemN_2 (SHM7688_01842, A0A0N7LS20)
  coproporphyrinogen III + 2 S-adenosyl-L-methionine = protoporphyrinogen IX + 2 5'-deoxyadenosine + 2 L-methionine + 2 CO2 [RHEA:15425]

Sub-pathway: protoporphyrin-IX from protoporphyrinogen-IX
Step 1 of 1. Genes: SHM7688_00904 (A0A0P1F7M3)
  protoporphyrinogen IX + 3 A = protoporphyrin IX + 3 AH2 [RHEA:62000]
